MapMan bin: Solute transport > carrier-mediated transport > MPC pyruvate carrier complex > component MPC2
Species: Oryza alta
Database: MapMan bin assignment (PLAZA 5.0)
Identifier: 24.2.22.2
Parent bin: Solute transport > carrier-mediated transport > MPC pyruvate carrier complex

Genes assigned to this bin (7):
GWHGAZTO043614, GWHGAZTO044499, GWHGAZTO048080, GWHGAZTO061918, GWHGAZTO091149, GWHGAZTO091991, GWHGAZTO094652
